A KEGG organism pathway
Organism: Thermococcus pacificus (Prokaryotes > Archaea > Methanobacteriota > Thermococcus)
Derived from the reference map by orthology, which does not show that the pathway is active here.

[Reaction sequence 1]
1) D-Fructose 6-phosphate <=> D-Mannose 6-phosphate. D-Mannose 6-phosphate <=> D-Fructose 6-phosphate (R00772, EC 5.3.1.8). Catalysed by mannose-1-phosphate guanylyltransferase / mannose-6-phosphate isomerase: cpsB (A3L08_05180).
2) D-Mannose 6-phosphate <=> D-Mannose 1-phosphate (R01818, EC 5.4.2.8). Catalysed by phosphomannomutase / phosphoglucomutase: A3L08_05175.
3) D-Mannose 1-phosphate => GDP-mannose. GTP + D-Mannose 1-phosphate <=> Diphosphate + GDP-mannose (R00885, EC 2.7.7.13). Catalysed by mannose-1-phosphate guanylyltransferase: A3L08_04890, A3L08_07255; mannose-1-phosphate guanylyltransferase / mannose-6-phosphate isomerase: cpsB.

[Further reactions]
- D-Fructose 1,6-bisphosphate => D-Fructose 6-phosphate. D-Fructose 1,6-bisphosphate + H2O <=> D-Fructose 6-phosphate + Orthophosphate (R00762, EC 3.1.3.11). Catalysed by fructose 1,6-bisphosphate aldolase/phosphatase: A3L08_01465.
- D-Fructose 1,6-bisphosphate <=> D-Glyceraldehyde 3-phosphate. D-Fructose 1,6-bisphosphate <=> Glycerone phosphate + D-Glyceraldehyde 3-phosphate (R01068, EC 4.1.2.13). Catalysed by fructose 1,6-bisphosphate aldolase/phosphatase: A3L08_01465; fructose-bisphosphate aldolase, class I: A3L08_08420.
- D-Glyceraldehyde 3-phosphate <=> Glycerone phosphate (R01015, EC 5.3.1.1). Catalysed by triosephosphate isomerase (TIM): A3L08_01995.
- D-Fructose 1-phosphate <=> Glycerone phosphate + D-Glyceraldehyde (R02568, EC 4.1.2.13). Catalysed by fructose 1,6-bisphosphate aldolase/phosphatase: A3L08_01465; fructose-bisphosphate aldolase, class I: A3L08_08420.
- L-Fuculose 1-phosphate => (S)-Lactaldehyde + Glycerone phosphate. L-Fuculose 1-phosphate <=> Glycerone phosphate + (S)-Lactaldehyde (R02262, EC 4.1.2.17). Catalysed by L-fuculose-phosphate aldolase: A3L08_01575.

The pathway described above: Fructose and mannose metabolism - Thermococcus pacificus
KEGG pathway tpaf00051
Class: Metabolism > Carbohydrate metabolism

[Modules complete in this genome]
- GDP-Man biosynthesis, Fru-6P => GDP-Man (M01000)
